Pathway: N-Glycan biosynthesis - Alligator sinensis (Chinese alligator)
KEGG pathway asn00510
Organism: Alligator sinensis (Chinese alligator) (Eukaryotes > Animals > Reptiles > Crocodylia)
Genes are placed on KEGG's reference pathway by orthology. The organism may not use every step.
Class: Metabolism > Glycan biosynthesis and metabolism

[N-glycan precursor biosynthesis (module M00055, complete in this genome)]
1. Dolichyl phosphate => N-Acetyl-D-glucosaminyldiphosphodolichol. UDP-N-acetyl-alpha-D-glucosamine + Dolichyl phosphate <=> UMP + N-Acetyl-D-glucosaminyldiphosphodolichol (R05969, EC 2.7.8.15). Catalysed by UDP-N-acetylglucosamine--dolichyl-phosphate N-acetylglucosaminephosphotransferase: DPAGT1 (102387894).
2. N-Acetyl-D-glucosaminyldiphosphodolichol => N,N'-Chitobiosyldiphosphodolichol. UDP-N-acetyl-D-glucosamine + N-Acetyl-D-glucosaminyldiphosphodolichol <=> UDP + N,N'-Chitobiosyldiphosphodolichol (R05970, EC 2.4.1.141). Catalysed by beta-1,4-N-acetylglucosaminyltransferase: 102379050, 102382162; beta-1,4-N-acetylglucosaminyltransferase: ALG14 (102383859).
3. N,N'-Chitobiosyldiphosphodolichol => (GlcNAc)2 (Man)1 (PP-Dol)1. GDP-D-mannose + N,N'-Chitobiosyldiphosphodolichol <=> GDP + G00003 (R05972, EC 2.4.1.142). Catalysed by beta-1,4-mannosyltransferase: ALG1 (102385977).
4. (GlcNAc)2 (Man)1 (PP-Dol)1 => (GlcNAc)2 (Man)2 (PP-Dol)1. GDP-D-mannose + G00003 <=> GDP + G00004 (R05973, EC 2.4.1.132). Catalysed by alpha-1,3/alpha-1,6-mannosyltransferase: ALG2 (102370298).
5. (GlcNAc)2 (Man)2 (PP-Dol)1 => (GlcNAc)2 (Man)3 (PP-Dol)1. GDP-D-mannose + G00004 <=> GDP + G00005 (R06238, EC 2.4.1.257). Catalysed by alpha-1,3/alpha-1,6-mannosyltransferase: ALG2.
6. (GlcNAc)2 (Man)3 (PP-Dol)1 => (GlcNAc)2 (Man)4 (PP-Dol)1. G00005 + GDP-D-mannose <=> G10526 + GDP (R06127, EC 2.4.1.131). Catalysed by alpha-1,2-mannosyltransferase: ALG11 (102370078).
7. (GlcNAc)2 (Man)4 (PP-Dol)1 => (GlcNAc)2 (Man)5 (PP-Dol)1. G10526 + GDP-D-mannose <=> G00006 + GDP (R06128, EC 2.4.1.131). Catalysed by alpha-1,2-mannosyltransferase: ALG11.
8. (GlcNAc)2 (Man)5 (PP-Dol)1 => (GlcNAc)2 (Man)6 (PP-Dol)1. Dolichyl phosphate D-mannose + G00006 <=> Dolichyl phosphate + G10595 (R06258, EC 2.4.1.258). Catalysed by alpha-1,3-mannosyltransferase: ALG3 (102369785).
9. (GlcNAc)2 (Man)6 (PP-Dol)1 => (GlcNAc)2 (Man)7 (PP-Dol)1. Dolichyl phosphate D-mannose + G10595 <=> Dolichyl phosphate + G10596 (R06259, EC 2.4.1.259). Catalysed by alpha-1,2-mannosyltransferase: ALG9 (102374651).
10. (GlcNAc)2 (Man)7 (PP-Dol)1 => (GlcNAc)2 (Man)8 (PP-Dol)1. Dolichyl phosphate D-mannose + G10596 <=> Dolichyl phosphate + G10597 (R06260, EC 2.4.1.260). Catalysed by alpha-1,6-mannosyltransferase: ALG12 (102370274).
11. (GlcNAc)2 (Man)8 (PP-Dol)1 => (GlcNAc)2 (Man)9 (PP-Dol)1. Dolichyl phosphate D-mannose + G10597 <=> Dolichyl phosphate + G00007 (R06261, EC 2.4.1.261). Catalysed by alpha-1,2-mannosyltransferase: ALG9.
12. From the substrate of step 1: Dolichyl phosphate => Dolichyl beta-D-glucosyl phosphate. UDP-glucose + Dolichyl phosphate <=> UDP + Dolichyl beta-D-glucosyl phosphate (R01005, EC 2.4.1.117). Catalysed by dolichyl-phosphate beta-glucosyltransferase: ALG5 (102388117).
13. Dolichyl beta-D-glucosyl phosphate + (GlcNAc)2 (Man)9 (PP-Dol)1 => (Glc)1 (GlcNAc)2 (Man)9 (PP-Dol)1. Dolichyl D-glucosyl phosphate + G00007 <=> Dolichyl phosphate + G10598 (R06262, EC 2.4.1.267). Catalysed by alpha-1,3-glucosyltransferase: ALG6 (102369593).
14. (Glc)1 (GlcNAc)2 (Man)9 (PP-Dol)1 => (Glc)2 (GlcNAc)2 (Man)9 (PP-Dol)1. Dolichyl D-glucosyl phosphate + G10598 <=> Dolichyl phosphate + G10599 (R06263, EC 2.4.1.265). Catalysed by alpha-1,3-glucosyltransferase: ALG8 (102377483).
15. (Glc)2 (GlcNAc)2 (Man)9 (PP-Dol)1 => (Glc)3 (GlcNAc)2 (Man)9 (PP-Dol)1. Dolichyl D-glucosyl phosphate + G10599 <=> Dolichyl phosphate + G00008 (R06264, EC 2.4.1.256). Catalysed by alpha-1,2-glucosyltransferase: 102373115.

[N-glycan precursor trimming (module M00073, complete in this genome)]
1. (Glc)3 (GlcNAc)2 (Man)9 (Asn)1 => (Glc)2 (GlcNAc)2 (Man)9 (Asn)1. H2O + G00009 <=> beta-D-Glucose + G00171 (R05979, EC 3.2.1.106). Catalysed by mannosyl-oligosaccharide glucosidase: MOGS (112548011).
2. (Glc)2 (GlcNAc)2 (Man)9 (Asn)1 => (Glc)1 (GlcNAc)2 (Man)9 (Asn)1. H2O + G00171 <=> D-Glucose + G00010 (R05980, EC 3.2.1.207). Catalysed by mannosyl-oligosaccharide alpha-1,3-glucosidase: GANAB (102375566).
3. (Glc)1 (GlcNAc)2 (Man)9 (Asn)1 => (GlcNAc)2 (Man)9 (Asn)1. H2O + G00010 <=> D-Glucose + G00011 (R05981, EC 3.2.1.207). Catalysed by mannosyl-oligosaccharide alpha-1,3-glucosidase: GANAB.
4. (GlcNAc)2 (Man)9 (Asn)1 => (GlcNAc)2 (Man)8 (Asn)1. H2O + G00011 <=> D-Mannose + G10694 (R06722, EC 3.2.1.209). Catalysed by endoplasmic reticulum Man9GlcNAc2 1,2-alpha-mannosidase: MAN1B1 (102387590).
5. (GlcNAc)2 (Man)8 (Asn)1 => (GlcNAc)2 (Man)5 (Asn)1. G10694 + 3 H2O <=> G00012 + 3 D-Mannose (R12479, EC 3.2.1.113). Catalysed by mannosyl-oligosaccharide alpha-1,2-mannosidase: MAN1A1 (102369572), MAN1C1 (102378356), MAN1A2 (102388362).

[N-glycan biosynthesis, complex type (module M00075, partly present)]
1. (GlcNAc)3 (Man)5 (Asn)1 => (GlcNAc)3 (Man)3 (Asn)1. G00013 + 2 H2O <=> G00014 + 2 alpha-D-Mannose (R05984, EC 3.2.1.114). Catalysed by alpha-mannosidase II: MAN2A1 (102369470), MAN2A2 (102383379).
2. (GlcNAc)3 (Man)3 (Asn)1 => (GlcNAc)4 (Man)3 (Asn)1. Reaction R05985. No gene is listed for this step.
3. (GlcNAc)4 (Man)3 (Asn)1 => (GlcNAc)5 (Man)3 (Asn)1. UDP-N-acetyl-D-glucosamine + G00015 <=> UDP + G00019 (R05986, EC 2.4.1.144). Catalysed by beta-1,4-mannosyl-glycoprotein beta-1,4-N-acetylglucosaminyltransferase: MGAT3 (102370976).
4. From the product of step 2: (GlcNAc)4 (Man)3 (Asn)1 => (GlcNAc)5 (Man)3 (Asn)1. UDP-N-acetyl-D-glucosamine + G00015 <=> UDP + G00020 (R05987, EC 2.4.1.145). Catalysed by alpha-1,3-mannosylglycoprotein beta-1,4-N-acetylglucosaminyltransferase A/B: MGAT4A (102375548), MGAT4B (102382074), MGAT4D (102384961).
5. (GlcNAc)5 (Man)3 (Asn)1 => (GlcNAc)6 (Man)3 (Asn)1. UDP-N-acetyl-D-glucosamine + G00020 <=> UDP + G00021 (R05991, EC 2.4.1.155). Catalysed by alpha-1,3(6)-mannosylglycoprotein beta-1,6-N-acetyl-glucosaminyltransferase: MGAT5 (102386992); mannosyl alpha-1,6-glycoprotein beta-1,6-N-acetyl-glucosaminyltransferase, isozyme B: MGAT5B (102388497).
6. (GlcNAc)6 (Man)3 (Asn)1 => (GlcNAc)7 (Man)3 (Asn)1. UDP-N-acetyl-D-glucosamine + G00021 <=> UDP + G00022 (R05992, EC 2.4.1.201). Catalysed by alpha-1,3-mannosylglycoprotein beta-1,4-N-acetylglucosaminyltransferase C: MGAT4C (102374657), 102376706, 102378177.
7. From the product of step 2: (GlcNAc)4 (Man)3 (Asn)1 => Core fucose. GDP-L-fucose + G00015 <=> GDP + Core fucose (R05988, EC 2.4.1.68). Catalysed by glycoprotein 6-alpha-L-fucosyltransferase: FUT8 (102375447).
8. Core fucose => (Gal)2 (GlcNAc)4 (LFuc)1 (Man)3 (Asn)1. 2 UDP-D-galactose + Core fucose <=> 2 UDP + G00017 (R05989, EC 2.4.1.38). Catalysed by beta-1,4-galactosyltransferase 1: B4GALT1 (102372956); beta-1,4-galactosyltransferase 2: B4GALT2 (102376584); beta-1,4-galactosyltransferase 3: 102370415, 102371026, B4GALT3 (102388067).
9. (Gal)2 (GlcNAc)4 (LFuc)1 (Man)3 (Asn)1 => DS 3. 2 CMP-N-acetylneuraminate + G00017 <=> 2 CMP + DS 3 (R05990, EC 2.4.3.1). Catalysed by beta-galactoside alpha-2,6-sialyltransferase (sialyltransferase 1): ST6GAL1 (102373489).

[Further reactions]
(Glc)3 (GlcNAc)2 (Man)9 (PP-Dol)1 + Protein asparagine => Dolichyl diphosphate + (Glc)3 (GlcNAc)2 (Man)9 (Asn)1. Protein asparagine + G00008 <=> Dolichyl diphosphate + G00009 (R05976, EC 2.4.99.18). Catalysed by dolichyl-diphosphooligosaccharide---protein glycosyltransferase: STT3B (102381490), STT3A (102383937); dolichyl-diphosphooligosaccharide---protein glycosyltransferase subunit 1 (ribophorin I): RPN1 (102369358); dolichyl-diphosphooligosaccharide---protein glycosyltransferase subunit 2 (ribophorin II): RPN2 (102370758); dolichyl-diphosphooligosaccharide---protein glycosyltransferase subunit DDOST/WBP1: DDOST (102378691); dolichyl-diphosphooligosaccharide---protein glycosyltransferase subunit MAGT1/TUSC3: MAGT1 (102380185), TUSC3 (102380884); oligosaccharyltransferase complex subunit OSTC: OSTC (102369671); transmembrane protein 258: TMEM258 (102378782); dolichyl-diphosphooligosaccharide--protein glycosyltransferase subunit KCP2: KRTCAP2 (102375310).
Dolichol => Dolichyl phosphate. CTP + Dolichol <=> CDP + Dolichyl phosphate (R01018, EC 2.7.1.108). Catalysed by dolichol kinase: DOLK (102382311).
GDP-mannose + Dolichyl phosphate => Dolichyl phosphate D-mannose. GDP-mannose + Dolichyl phosphate <=> GDP + Dolichyl phosphate D-mannose (R01009, EC 2.4.1.83). Catalysed by dolichol-phosphate mannosyltransferase: DPM1 (102373794); dolichol phosphate-mannose biosynthesis regulatory protein: DPM2 (112551255); dolichol-phosphate mannosyltransferase subunit 3: DPM3 (102375725).
(GlcNAc)2 (Man)5 (Asn)1 => (GlcNAc)3 (Man)5 (Asn)1. UDP-N-acetyl-D-glucosamine + G00012 <=> UDP + G00013 (R05983, EC 2.4.1.101). Catalysed by alpha-1,3-mannosyl-glycoprotein beta-1,2-N-acetylglucosaminyltransferase: MGAT1 (102373122).
Dolichyl diphosphate => Dolichyl phosphate. Dolichyl diphosphate + H2O <=> Dolichyl phosphate + Orthophosphate (R01004, EC 3.6.1.43). Catalysed by dolichyldiphosphatase: DOLPP1 (102383451).
Polyprenol => Dolichol. Dolichol + NADP+ <=> Polyprenol + NADPH + H+ (R12299, EC 1.3.1.94). Catalysed by 3-oxo-5-alpha-steroid 4-dehydrogenase 3 / polyprenol reductase: 102379264, 102384757.
Polyprenol => ditrans,polycis-Polyprenal. Polyprenol + NAD+ <=> ditrans,polycis-Polyprenal + NADH + H+ (R13402, EC 1.1.1.441). Catalysed by polyprenol dehydrogenase [NAD(P)H]: DHRSX (102368137).
ditrans,polycis-Polyprenal => Dolichal. Dolichal + NADP+ <=> ditrans,polycis-Polyprenal + NADPH + H+ (R13444, EC 1.3.1.94). Catalysed by 3-oxo-5-alpha-steroid 4-dehydrogenase 3 / polyprenol reductase: 102379264, 102384757.
Dolichal => Dolichol. Dolichol + NADP+ <=> Dolichal + NADPH + H+ (R13403, EC 1.1.1.441). Catalysed by polyprenol dehydrogenase [NAD(P)H]: DHRSX.

[Interactions and regulation (reference wiring, genes placed by orthology)]
MAN1B1 is linked to MAN1A1/MAN1C1/MAN1A2 (relation type not given).
MAN1A1/MAN1C1/MAN1A2 is linked to MGAT1 (relation type not given).

[Other genes on the map]
ST6GAL2 (102372316): beta-galactoside alpha-2,6-sialyltransferase 2 [K00779; EC 2.4.3.1]

[Modules complete in this genome]
N-glycan precursor biosynthesis (M00055)
N-glycan precursor trimming (M00073)
